KBase model GCF_000020565.1: D-Glutamine and D-glutamate metabolism
Organism: Candidatus Amoebophilus asiaticus 5a2
3 reactions and 3 genes.
The model file names no subsystems; reactions are grouped by the subsystem or pathway that their identifiers have in BiGG, VMH, KEGG or MetaCyc, so a group may be only a fragment of its pathway.

- ATP + L-Alanine + UDP-MurNAc -> ADP + Phosphate + H+ + UDP-N-acetylmuramoyl-L-alanine in the cytosol. UDP-N-acetylmuramate:L-alanine ligase (ADP-forming) (EC 6.3.2.8), encoded by AASI_RS05640.
- ATP + D-Glutamate + UDP-N-acetylmuramoyl-L-alanine -> ADP + Phosphate + H+ + UDP-N-acetylmuramoyl-L-alanyl-D-glutamate in the cytosol. UDP-N-acetylmuramoyl-L-alanine:D-glutamate ligase(ADP-forming) (EC 6.3.2.9), encoded by AASI_RS04185.
- L-Glutamate <-> D-Glutamate in the cytosol. glutamate racemase (EC 5.1.1.3), encoded by AASI_RS02420.